A KEGG organism pathway
Organism: Salvelinus namaycush (lake trout) (Eukaryotes > Animals > Fishes > other Teleostei)
The steps and any description are KEGG's general ones. This genome's genes are matched to them by orthology.

Reactions
  Sulfate <=> Adenylyl sulfate. ATP + Sulfate <=> Diphosphate + Adenylyl sulfate (R00529, EC 2.7.7.4). Catalysed by 3'-phosphoadenosine 5'-phosphosulfate synthase: 120017654, 120034662, 120034669, papss2b (120046134).
  Adenylyl sulfate => 3'-Phosphoadenylyl sulfate. ATP + Adenylyl sulfate <=> ADP + 3'-Phosphoadenylyl sulfate (R00509, EC 2.7.1.25). Catalysed by 3'-phosphoadenosine 5'-phosphosulfate synthase: 120017654, 120034662, 120034669, papss2b.
  3'-Phosphoadenylyl sulfate => Adenylyl sulfate. 3'-Phosphoadenylyl sulfate + H2O <=> Adenylyl sulfate + Orthophosphate (R00508, EC 3.1.3.7). Catalysed by 3'(2'), 5'-bisphosphate nucleotidase: 120019164, bpnt1 (120024156); Golgi-resident PAP phosphatase: bpnt2 (120055840).
  Sulfite => Sulfate. Sulfite + Oxygen + H2O <=> Sulfate + Hydrogen peroxide (R00533, EC 1.8.3.1). Catalysed by sulfite oxidase: suox (120065261).
  Hydrogen sulfide => S-Sulfanylglutathione. Hydrogen sulfide + Glutathione + Quinone <=> S-Sulfanylglutathione + Hydroquinone (R11929, EC 1.8.5.8). Catalysed by eukaryotic sulfide quinone oxidoreductase: sqor (120052334), 120066765.
  S-Sulfanylglutathione => Sulfite. S-Sulfanylglutathione + Oxygen + H2O <=> Glutathione + Sulfite (R08678, EC 1.13.11.18). Catalysed by sulfur dioxygenase: 120031483, 120048351.
  Methanethiol => Hydrogen sulfide. Methanethiol + Oxygen + H2O <=> Hydrogen sulfide + Formaldehyde + Hydrogen peroxide (R01851, EC 1.8.3.4). Catalysed by methanethiol oxidase: selenbp1 (120031078).
  Thiosulfate => Sulfite. Thiosulfate + Cyanide ion <=> Sulfite + Thiocyanate (R01931, EC 2.8.1.1). Catalysed by thiosulfate/3-mercaptopyruvate sulfurtransferase: 120032818, 120034571, 120044466.

Name of this pathway: Sulfur metabolism - Salvelinus namaycush (lake trout)
KEGG pathway snh00920
Class: Metabolism > Energy metabolism
